MapMan bin: Multi-process regulation > SnRK1-kinase regulatory system > SnRK1 protein kinase complex > regulatory subunit betagamma
Species: Cucumis sativus
Database: MapMan bin assignment (MapMan store resource 536)
Identifier: 27.3.1.4
Parent bin: Multi-process regulation > SnRK1-kinase regulatory system > SnRK1 protein kinase complex

Genes assigned to this bin (1):
- csav3_6g017330
